SNX14: predicted functional interactions
Reactome functional interaction network. Organism: Homo sapiens.

- SNX14 has a predicted functional interaction (classifier score) with SNX13 (0.96).